# Plant hormone signal transduction - Setaria viridis (green foxtail)
KEGG pathway svs04075
Organism: Setaria viridis (green foxtail) (Eukaryotes > Plants > Monocots > Grass family)
Projected from a reference pathway through KEGG orthologs, so not all of it need apply to this organism.
Only part of this genome's gene assignments is listed here.
Class: Environmental Information Processing > Signal transduction

Interactions and regulation (reference wiring, genes placed by orthology):
Key: -> activation, -| inhibition, => induced expression, =| repressed expression, --- binding, -+- dissociation, ..> indirect effect, -/- lost interaction, ... state change.
Indole-3-acetate is linked to 117848474 [TIR1] and the complex of 117837790 [TMK] + 117849590 [ABP] (relation type not given)
117848474 [TIR1] -| 117841458 [IAA] group (117841458 [IAA], 117847103 [IAA], 117851997 [IAA], 117857966 [IAA]) (ubiquitination)
117841458 [IAA] group -+- 117849553 [ARF]/117856795 [ARF]
117849553 [ARF]/117856795 [ARF] => 117841458 [IAA] group; 117835940 [GH3] group (117835940 [GH3], 117842045 [GH3], 117846263 [GH3], 117866692 [GH3]); 117833734 [SAUR] group (117833734 [SAUR], 117845268 [SAUR], 117845363 [SAUR], 117850439 [SAUR], 117851544 [SAUR], 117864527 [SAUR])
117837790 [TMK] -> 117841458 [IAA] group; 117849541 [MKK4_5]/117854066 [MKK4_5] (phosphorylation)
117837790 [TMK] -| 117855320 [PP2C] (phosphorylation)
117849541 [MKK4_5]/117854066 [MKK4_5] -> 117837485 [MPK3]/117852185 [MPK6] (phosphorylation)
117856753 [AHP] -> 117853052 [ARR-B]/117856943 [ARR-B] (phosphorylation)
117853052 [ARR-B]/117856943 [ARR-B] => 117841510 [ARR-A] group (117841510 [ARR-A], 117848331 [ARR-A], 117859942 [ARR-A], 117859989 [ARR-A], 117861827 [ARR-A], 117863850 [ARR-A])
Gibberellin A1/Gibberellin A4 is linked to 117849637 [GID1] (relation type not given)
117849637 [GID1] -> 117838658 [DELLA]/117855505 [DELLA]
117838658 [DELLA]/117855505 [DELLA] -+- 140222712 [PIF3]
Abscisate is linked to 117835880 [PYL]/117837407 [PYL]/117850197 [PYL] (relation type not given)
117835880 [PYL]/117837407 [PYL]/117850197 [PYL] -| 117855320 [PP2C]
117855320 [PP2C] -| 117840645 [SNRK2] group (117840645 [SNRK2], 117840674 [SNRK2], 117842756 [SNRK2], 117849968 [SNRK2]) (dephosphorylation)
117840645 [SNRK2] group -> 117839322 [ABF] group (117839322 [ABF], 117841951 [ABF], 117846860 [ABF], 117855352 [ABF], 117862048 [ABF])
117862043 [CTR1] -| 117849541 [MKK4_5]/117854066 [MKK4_5] (indirect effect)
117849541 [MKK4_5]/117854066 [MKK4_5] -> 117852185 [MPK6] (phosphorylation)
117852185 [MPK6] -> 117838363 [EIN2] (indirect effect)
117838363 [EIN2] -> 117862141 [EIN3]
117862141 [EIN3] -> 117833735 [ERF1]/117834099 [ERF1]/117834314 [ERF1]
117852716 [EBF1_2] -| 117862141 [EIN3] (ubiquitination)
Brassinolide is linked to 117856790 [BRI1] (relation type not given)
117856790 [BRI1] -+- 117861539 [BKI1]
117852092 [ASK6_7_9]/117852380 [ASK6_7_9]/117857739 [ASK6_7_9] -| 117842035 [BZR1_2] (phosphorylation)
117842035 [BZR1_2] => 117842437 [CYCD3]
117836946 [JAZ] group (117836946 [JAZ], 117840260 [JAZ], 117840441 [JAZ], 117845399 [JAZ], 117848350 [JAZ], 117861546 [JAZ]) -+- 117838935 [MYC2]
117842853 [TGA] group (117842853 [TGA], 117843506 [TGA], 117844179 [TGA], 117847003 [TGA], 117851043 [TGA], 117857511 [TGA], 117857558 [TGA], 117858378 [TGA], 117860217 [TGA]) => 117842973 [PR1]/117845541 [PR1]
117836642 [PSK]/117862398 [PSK] -> the complex of 117848768 [PSKR1]/117863214 [PSKR1]/117841983 [PSKR2] + 117837243 [CALM]/117848528 [CALM]
117848768 [PSKR1]/117863214 [PSKR1]/117841983 [PSKR2] -> 117838698 [CPK] group (117838698 [CPK], 117840496 [CPK], 117845247 [CPK], 117845436 [CPK], 117847900 [CPK], 117848212 [CPK], 117857533 [CPK], 117858382 [CPK], 117860600 [CPK], 117864103 [CPK])
117838698 [CPK] group -> 117837154 [glnA] group (117837154 [glnA], 117838069 [glnA], 117840799 [glnA], 117850814 [glnA]) (phosphorylation)

Genes:
117837790: receptor protein kinase TMK1 [K00924; EC 2.7.11.1]
117837154: glutamine synthetase cytosolic isozyme 1-1 [K01915; EC 6.3.1.2]
117838069: glutamine synthetase cytosolic isozyme 1-3 [K01915; EC 6.3.1.2]
117840799: glutamine synthetase root isozyme 5 [K01915; EC 6.3.1.2]
117850814: glutamine synthetase, chloroplastic [K01915; EC 6.3.1.2]
117837243: calmodulin [K02183]
117848528: probable calcium-binding protein CML9 [K02183]
140222712: transcription factor PHYTOCHROME INTERACTING FACTOR-LIKE 15-like isoform X1 [K12126]
117838698: calcium-dependent protein kinase 23 [K13412; EC 2.7.11.1]
117840496: calcium-dependent protein kinase 11 [K13412; EC 2.7.11.1]
117845247: CDPK-related kinase 5 [K13412; EC 2.7.11.1]
117845436: calcium-dependent protein kinase 22 [K13412; EC 2.7.11.1]
117847900: calcium-dependent protein kinase 27 [K13412; EC 2.7.11.1]
117848212: calcium-dependent protein kinase 4 isoform X1 [K13412; EC 2.7.11.1]
117857533: calcium-dependent protein kinase 3 [K13412; EC 2.7.11.1]
117858382: calcium-dependent protein kinase 2 [K13412; EC 2.7.11.1]
117860600: calcium-dependent protein kinase 21 [K13412; EC 2.7.11.1]
117864103: calcium-dependent protein kinase 12 [K13412; EC 2.7.11.1]
117849541: mitogen-activated protein kinase kinase 4 [K13413; EC 2.7.12.2]
117854066: mitogen-activated protein kinase kinase 5 [K13413; EC 2.7.12.2]
117856790: protein brassinosteroid insensitive 1 [K13415; EC 2.7.10.1, 2.7.11.1]
117838935: transcription factor MYC2 [K13422]
117842973: pathogenesis-related protein 1 [K13449]
117845541: pathogenesis-related protein 1 [K13449]
117836946: protein TIFY 11a [K13464]
117840260: protein TIFY 11b [K13464]
117840441: protein TIFY 11b [K13464]
117845399: protein TIFY 10b [K13464]
117848350: protein TIFY 3 [K13464]
117861546: protein TIFY 6a [K13464]
117842853: transcription factor TGA2 [K14431]
117843506: transcription factor TGA2.1 isoform X1 [K14431]
117844179: transcription factor TGAL7 isoform X4 [K14431]
117847003: transcription factor TGAL1-like isoform X1 [K14431]
117851043: transcription factor TGAL5 isoform X1 [K14431]
117857511: transcription factor LG2 isoform X1 [K14431]
117857558: transcription factor TGA2.3 isoform X1 [K14431]
117858378: transcription factor HBP-1b(c1) [K14431]
117860217: LOW QUALITY PROTEIN: transcription factor TGAL4 [K14431]
117839322: bZIP transcription factor 23 [K14432]
117841951: bZIP transcription factor TRAB1 [K14432]
117846860: bZIP transcription factor 12 [K14432]
117855352: bZIP transcription factor ABI5 homolog [K14432]
117862048: bZIP transcription factor TRAB1 [K14432]
117841458: auxin-responsive protein IAA9 [K14484]
117847103: auxin-responsive protein IAA18 isoform X1 [K14484]
117851997: auxin-responsive protein IAA20 [K14484]
117857966: auxin-responsive protein IAA4 [K14484]
117848474: transport inhibitor response 1 [K14485]
117849553: auxin response factor 14 [K14486]
117856795: auxin response factor 4 isoform X1 [K14486]
117835940: indole-3-acetic acid-amido synthetase GH3.8 [K14487]
117842045: indole-3-acetic acid-amido synthetase GH3.8 [K14487]
117846263: probable indole-3-acetic acid-amido synthetase GH3.11 isoform X1 [K14487]
117866692: probable indole-3-acetic acid-amido synthetase GH3.13 [K14487]
117833734: uncharacterized protein [K14488]
117845268: auxin-responsive protein SAUR50 [K14488]
117845363: auxin-responsive protein SAUR29 [K14488]
117850439: auxin-responsive protein SAUR24 [K14488]
117851544: auxin-responsive protein SAUR32 [K14488]
117864527: auxin-responsive protein SAUR50-like [K14488]
117856753: pseudo histidine-containing phosphotransfer protein 5 [K14490]
117853052: two-component response regulator ORR22-like [K14491]
117856943: two-component response regulator ORR26 [K14491]
117841510: two-component response regulator ORR2 [K14492]
117848331: two-component response regulator ORR6 [K14492]
117859942: two-component response regulator ORR12 [K14492]
117859989: two-component response regulator ORR12 [K14492]
117861827: two-component response regulator ORR12 [K14492]
117863850: two-component response regulator ORR9 [K14492]
117849637: gibberellin receptor GID1 [K14493; EC 3.-.-.-]
117838658: DELLA protein DWARF8 [K14494]
117855505: protein SLENDER RICE1-LIKE 1 [K14494]
117835880: abscisic acid receptor PYL4 [K14496]
117837407: abscisic acid receptor PYL10 [K14496]
117850197: abscisic acid receptor PYL5 [K14496]
117855320: probable protein phosphatase 2C 8 [K14497; EC 3.1.3.16]
117840645: serine/threonine-protein kinase SAPK1 [K14498; EC 2.7.11.1]
117840674: serine/threonine-protein kinase SAPK3 [K14498; EC 2.7.11.1]
117842756: serine/threonine-protein kinase SAPK2 [K14498; EC 2.7.11.1]
117849968: serine/threonine-protein kinase SAPK4 [K14498; EC 2.7.11.1]
117861539: probable BRI1 kinase inhibitor 1 [K14499]
117852092: shaggy-related protein kinase GSK4 [K14502; EC 2.7.11.1]
117852380: shaggy-related protein kinase eta [K14502; EC 2.7.11.1]
117857739: shaggy-related protein kinase GSK1 [K14502; EC 2.7.11.1]
117842035: brassinosteroid resistant 1/2 [K14503]
117842437: cyclin D3, plant [K14505]
117862043: serine/threonine-protein kinase CTR1 [K14510; EC 2.7.11.1]
117852185: mitogen-activated protein kinase 6 [K14512; EC 2.7.11.24]
117838363: protein ETHYLENE-INSENSITIVE 2 isoform X1 [K14513]
117862141: ETHYLENE INSENSITIVE 3-like 3 protein [K14514]
117852716: EIN3-binding F-box protein 1 [K14515]
117833735: uncharacterized protein [K14516]
117834099: ethylene-responsive transcription factor 15 [K14516]
117834314: uncharacterized protein [K14516]
117837485: mitogen-activated protein kinase 3 [K20536; EC 2.7.11.24]
117849590: auxin-binding protein [K27415]
117848768: phytosulfokine receptor 1-like [K27625; EC 2.7.11.1, 4.6.1.2]
117863214: phytosulfokine receptor 1-like [K27625; EC 2.7.11.1, 4.6.1.2]
117841983: phytosulfokine receptor 2 [K27626; EC 2.7.11.1]
117836642: phytosulfokines 2 [K27627]
117862398: phytosulfokines 5 [K27627]
117838351: U-box domain-containing protein 13 [K27628; EC 2.3.2.27]
117852209: U-box domain-containing protein 12 [K27628; EC 2.3.2.27]
